# Ribosome - Tenacibaculum vairaonense
KEGG pathway tvai03010
Organism: Tenacibaculum vairaonense (Prokaryotes > Bacteria > Bacteroidota > Tenacibaculum)
Projected from a reference pathway through KEGG orthologs, so not all of it need apply to this organism.
Only part of this genome's gene assignments is listed here.
Class: Genetic Information Processing > Translation

Genes
- rplJ (T19A02B_2210): large subunit ribosomal protein L10 [K02864]
- rplK (T19A02B_2212): large subunit ribosomal protein L11 [K02867]
- rplN (T19A02B_2044): large subunit ribosomal protein L14 [K02874]
- rplO (T19A02B_2033): large subunit ribosomal protein L15 [K02876]
- rplP (T19A02B_2047): large subunit ribosomal protein L16 [K02878]
- rplR (T19A02B_2036): large subunit ribosomal protein L18 [K02881]
- rplW (T19A02B_2052): large subunit ribosomal protein L23 [K02892]
- rplX (T19A02B_2043): large subunit ribosomal protein L24 [K02895]
- rplY (T19A02B_2893): large subunit ribosomal protein L25 [K02897]
- rpmA (T19A02B_3458): large subunit ribosomal protein L27 [K02899]
- rpmB (T19A02B_1904): large subunit ribosomal protein L28 [K02902]
- rpmC (T19A02B_2046): large subunit ribosomal protein L29 [K02904]
- rplC (T19A02B_2054): large subunit ribosomal protein L3 [K02906]
- rpmD (T19A02B_2034): large subunit ribosomal protein L30 [K02907]
- rpmE (T19A02B_0271): large subunit ribosomal protein L31 [K02909]
- rpmG (T19A02B_1903): large subunit ribosomal protein L33 [K02913]
- rpmH (T19A02B_0513): large subunit ribosomal protein L34 [K02914]
- rplE (T19A02B_2042): large subunit ribosomal protein L5 [K02931]
- rplL (T19A02B_2209): large subunit ribosomal protein L7/L12 [K02935]
- rplI (T19A02B_1594): large subunit ribosomal protein L9 [K02939]
- rpsA (T19A02B_0523): small subunit ribosomal protein S1 [K02945]
- rpsL (T19A02B_2058): small subunit ribosomal protein S12 [K02950]
- rpsN (T19A02B_2041): small subunit ribosomal protein S14 [K02954]
- rpsP (T19A02B_3533): small subunit ribosomal protein S16 [K02959]
- rpsQ (T19A02B_2045): small subunit ribosomal protein S17 [K02961]
- rpsR (T19A02B_1595): small subunit ribosomal protein S18 [K02963]
- rpsS (T19A02B_2050): small subunit ribosomal protein S19 [K02965]
- rpsB (T19A02B_3717): small subunit ribosomal protein S2 [K02967]
- rpsU (T19A02B_2074): small subunit ribosomal protein S21 [K02970]
- rpsU (T19A02B_2219): small subunit ribosomal protein S21 [K02970]
- rpsC (T19A02B_2048): small subunit ribosomal protein S3 [K02982]
- rpsD (T19A02B_2028): small subunit ribosomal protein S4 [K02986]
- rpsE (T19A02B_2035): small subunit ribosomal protein S5 [K02988]
- rpsF (T19A02B_1596): small subunit ribosomal protein S6 [K02990]
- rpsG (T19A02B_2057): small subunit ribosomal protein S7 [K02992]
- rpsH (T19A02B_2038): small subunit ribosomal protein S8 [K02994]
- rpsI (T19A02B_3718): small subunit ribosomal protein S9 [K02996]
